Pathway: Glycosaminoglycan biosynthesis - heparan sulfate / heparin - Salvelinus fontinalis (brook trout)
KEGG pathway sfon00534
Organism: Salvelinus fontinalis (brook trout) (Eukaryotes > Animals > Fishes > other Teleostei)
Genes are placed on KEGG's reference pathway by orthology. The organism may not use every step.
Class: Metabolism > Glycan biosynthesis and metabolism

## Glycosaminoglycan biosynthesis, linkage tetrasaccharide (module M00057, complete in this genome)
Step 1: [Protein]-L-serine => (Xyl)1 (Ser)1. UDP-D-xylose + [Protein]-L-serine <=> UDP + G00154 (R05925, EC 2.4.2.26). Catalysed by protein xylosyltransferase: 129825520, 129833266, 129833354, 129839875.
Step 2: (Xyl)1 (Ser)1 => (Gal)1 (Xyl)1 (Ser)1. UDP-D-galactose + G00154 <=> UDP + G00155 (R05926, EC 2.4.1.133). Catalysed by xylosylprotein 4-beta-galactosyltransferase: 129827429, 129858474.
Step 3: (Gal)1 (Xyl)1 (Ser)1 => (Gal)2 (Xyl)1 (Ser)1. UDP-D-galactose + G00155 <=> UDP + G00156 (R05927, EC 2.4.1.134). Catalysed by galactosylxylosylprotein 3-beta-galactosyltransferase: b3galt6 (129851479).
Step 4: (Gal)2 (Xyl)1 (Ser)1 => (Gal)2 (GlcA)1 (Xyl)1 (Ser)1. UDP-D-glucuronate + G00156 <=> UDP + G00157 (R05928, EC 2.4.1.135). Catalysed by galactosylgalactosylxylosylprotein 3-beta-glucuronosyltransferase 3: b3gat3 (129835769).

## Glycosaminoglycan biosynthesis, heparan sulfate backbone (module M00059, complete in this genome)
Step 1: (Gal)2 (GlcA)1 (Xyl)1 (Ser)1 => (Gal)2 (GlcA)1 (GlcNAc)1 (Xyl)1 (Ser)1. UDP-N-acetyl-D-glucosamine + G00157 <=> UDP + G00162 (R05930, EC 2.4.1.223). Catalysed by alpha-1,4-N-acetylglucosaminyltransferase EXTL2: extl2 (129823713); alpha-1,4-N-acetylglucosaminyltransferase EXTL3: 129817300, 129825450.
Step 2: (Gal)2 (GlcA)1 (GlcNAc)1 (Xyl)1 (Ser)1 => (Gal)2 (GlcA)2 (GlcNAc)1 (Xyl)1 (Ser)1. UDP-D-glucuronate + G00162 <=> UDP + G00163 (R05935, EC 2.4.1.225). Catalysed by glucuronyl/N-acetylglucosaminyl transferase EXT1: 129817474, ext1b (129819629), ext1c (129819639), 129825105, 129831340, 129831344; glucuronyl/N-acetylglucosaminyl transferase EXT2: ext2 (129854394).
Step 3: (Gal)2 (GlcA)2 (GlcNAc)1 (Xyl)1 (Ser)1 => (Gal)2 (GlcA)2 (GlcNAc)2 (Xyl)1 (Ser)1. UDP-N-acetyl-D-glucosamine + G00163 <=> UDP + G00164 (R05936, EC 2.4.1.224). Catalysed by alpha-1,4-N-acetylglucosaminyltransferase EXTL3: 129817300, 129825450.

## Further reactions
  G00164 + UDP-D-glucuronate <=> G00165 + UDP (R10138, EC 2.4.1.225). Catalysed by glucuronyl/N-acetylglucosaminyl transferase EXT1: 129817474, ext1b, ext1c, 129825105, 129831340, 129831344; glucuronyl/N-acetylglucosaminyl transferase EXT2: ext2.
  G00165 + UDP-N-acetyl-D-glucosamine <=> G13062 + UDP (R10139, EC 2.4.1.224). Catalysed by glucuronyl/N-acetylglucosaminyl transferase EXT1: 129817474, ext1b, ext1c, 129825105, 129831340, 129831344; glucuronyl/N-acetylglucosaminyl transferase EXT2: ext2.

## Other genes on the map
  hs3st1l2 (129826632): (RefSeq) heparan sulfate (glucosamine) 3-O-sulfotransferase 1-like 2 [K01024; EC 2.8.2.23]
  129836153: heparan sulfate glucosamine 3-O-sulfotransferase 1-like [K01024; EC 2.8.2.23]
  129853165: heparan sulfate glucosamine 3-O-sulfotransferase 1-like [K01024; EC 2.8.2.23]
  129853909: heparan sulfate glucosamine 3-O-sulfotransferase 1-like [K01024; EC 2.8.2.23]
  hs3st1 (129858165): (RefSeq) heparan sulfate glucosamine 3-O-sulfotransferase 1 [K01024; EC 2.8.2.23]
  glceb (129854532): (RefSeq) D-glucuronyl C5-epimerase B [K01793; EC 5.1.3.17]
  129827805: bifunctional heparan sulfate N-deacetylase/N-sulfotransferase 1-like isoform X1 [K02576; EC 3.5.1.-, 2.8.2.8]
  129857917: bifunctional heparan sulfate N-deacetylase/N-sulfotransferase 1-like isoform X1 [K02576; EC 3.5.1.-, 2.8.2.8]
  129863523: bifunctional heparan sulfate N-deacetylase/N-sulfotransferase 1-like [K02576; EC 3.5.1.-, 2.8.2.8]
  129868669: bifunctional heparan sulfate N-deacetylase/N-sulfotransferase 1-like [K02576; EC 3.5.1.-, 2.8.2.8]
  129836312: bifunctional heparan sulfate N-deacetylase/N-sulfotransferase 2-like [K02577; EC 3.5.1.-, 2.8.2.8]
  129851053: bifunctional heparan sulfate N-deacetylase/N-sulfotransferase 2-like [K02577; EC 3.5.1.-, 2.8.2.8]
  129842412: bifunctional heparan sulfate N-deacetylase/N-sulfotransferase 4-like [K02579; EC 3.5.1.-, 2.8.2.8]
  129830376: heparan sulfate glucosamine 3-O-sulfotransferase 2-like isoform X1 [K07808; EC 2.8.2.29]
  129833078: heparan sulfate glucosamine 3-O-sulfotransferase 2-like [K07808; EC 2.8.2.29]
  129855682: heparan sulfate glucosamine 3-O-sulfotransferase 2-like [K07808; EC 2.8.2.29]
  129815664: heparan sulfate glucosamine 3-O-sulfotransferase 6-like [K07809; EC 2.8.2.30]
  129825249: heparan sulfate glucosamine 3-O-sulfotransferase 6-like [K07809; EC 2.8.2.30]
  129828871: heparan sulfate glucosamine 3-O-sulfotransferase 3A1-like [K07809; EC 2.8.2.30]
  hs3st3b1b (129828873): (RefSeq) heparan sulfate glucosamine 3-O-sulfotransferase 3B1b [K07809; EC 2.8.2.30]
  hs3st3l (129829015): (RefSeq) heparan sulfate (glucosamine) 3-O-sulfotransferase 3-like [K07809; EC 2.8.2.30]
  129833482: heparan sulfate glucosamine 3-O-sulfotransferase 6-like [K07809; EC 2.8.2.30]
  129863648: heparan sulfate glucosamine 3-O-sulfotransferase 3A1-like [K07809; EC 2.8.2.30]
  129863656: heparan sulfate glucosamine 3-O-sulfotransferase 3B1-like [K07809; EC 2.8.2.30]
  129869482: heparan sulfate glucosamine 3-O-sulfotransferase 3B1-like [K07809; EC 2.8.2.30]
  129821434: heparan sulfate 6-O-sulfotransferase HS6ST2 [K08102; EC 2.8.2.-]
  hs6st2 (129827538): heparan sulfate 6-O-sulfotransferase HS6ST2 [K08102; EC 2.8.2.-]
  129817558: heparan sulfate glucosamine 3-O-sulfotransferase 5-like [K08104; EC 2.8.2.23]
  129824998: heparan sulfate glucosamine 3-O-sulfotransferase 5 [K08104; EC 2.8.2.23]

## Modules complete in this genome
  Glycosaminoglycan biosynthesis, linkage tetrasaccharide (M00057)
  Glycosaminoglycan biosynthesis, heparan sulfate backbone (M00059)
